Hedgehog signaling pathway - fly - Dipodomys merriami (Merriam's kangaroo rat)
KEGG pathway dmer04341
Organism: Dipodomys merriami (Merriam's kangaroo rat) (Eukaryotes > Animals > Mammals > Rodents)
Projected from a reference pathway through KEGG orthologs, so not all of it need apply to this organism.
Only part of this genome's gene assignments is listed here.
Class: Environmental Information Processing > Signal transduction

Hedgehog (Hh) signaling plays essential roles in embryonic development and adult tissue homeostasis. It is first elucidated by genetic studies in Drosophila and the core of the Hh signaling pathway is conserved in evolution. The Hh signaling components include an important complex composed of Cos2, Fu, SuFu and Ci. In the absence of Hh, Ptc inhibits Smo and the complex promotes the formation of the Ci's repressor form CiR. In the presentation of Hh, binding Hh to Ptc relieves Smo repression, which results in Ci's activation and then the increased transcription of Hh target genes in the nucleus.

Interactions and regulation (reference wiring, genes placed by orthology):
* Key: -> activation, -| inhibition, => induced expression, =| repressed expression, --- binding, -+- dissociation, ..> indirect effect, -/- lost interaction, ... state change.
* Ptch1 -| Smo
* Smurf2/Smurf1 -> Ptch1
* Stk36 -| Sufu
* Grk5/Grk4/Grk6 -> Smo (phosphorylation)
* Prkaca/Prkacb -> Smo (phosphorylation)
* Csnk1a1 group (Csnk1a1, Csnk1g1, Csnk1g2, Csnk1e, 138818204 [CSNK1G], 138819711 [CSNK1G]) -> Smo (phosphorylation)

Genes:
* Gsk3b (138832329): glycogen synthase kinase 3 beta [K03083; EC 2.7.11.26]
* Skp1 (138807916): S-phase kinase-associated protein 1 [K03094]
* Cul1 (138809898): cullin 1 [K03347]
* 138821426: F-box/WD repeat-containing protein 11-like isoform X1 [K03362]
* Rbx1 (138811784): (RefSeq) E3 ubiquitin-protein ligase RBX1 isoform X1 [K03868; EC 2.3.2.32]
* 138825683: E3 ubiquitin-protein ligase RBX1 [K03868; EC 2.3.2.32]
* 138833739: E3 ubiquitin-protein ligase RBX1 [K03868; EC 2.3.2.32]
* Cul3 (138823002): (RefSeq) cullin-3 isoform X1 [K03869]
* Prkaca (138813751): protein kinase A [K04345; EC 2.7.11.11]
* Prkacb (138817048): protein kinase A [K04345; EC 2.7.11.11]
* Bmp4 (138834580): (RefSeq) bone morphogenetic protein 4 isoform X1 [K04662]
* Smurf2 (138807381): E3 ubiquitin ligase SMURF1/2 [K04678; EC 2.3.2.26]
* Smurf1 (138834817): E3 ubiquitin ligase SMURF1/2 [K04678; EC 2.3.2.26]
* Ptch1 (138834899): patched 1 [K06225]
* Smo (138809782): smoothened [K06226]
* Stk36 (138823588): fused [K06228; EC 2.7.11.1]
* Sufu (138808365): suppressor of fused [K06229]
* Grk5 (138803931): G protein-coupled receptor kinase [K08291; EC 2.7.11.16]
* Grk4 (138826527): G protein-coupled receptor kinase [K08291; EC 2.7.11.16]
* Grk6 (138837577): G protein-coupled receptor kinase [K08291; EC 2.7.11.16]
* Csnk1a1 (138837490): casein kinase 1, alpha [K08957; EC 2.7.11.1]
* Csnk1g1 (138808918): casein kinase 1, gamma [K08958; EC 2.7.11.1]
* Csnk1g2 (138817488): casein kinase 1, gamma [K08958; EC 2.7.11.1]
* 138818204: casein kinase 1, gamma [K08958; EC 2.7.11.1]
* 138819711: casein kinase 1, gamma [K08958; EC 2.7.11.1]
* Csnk1e (138811742): casein kinase 1, epsilon [K08960; EC 2.7.11.1]
* En2 (138809973): homeobox protein engrailed [K09319]
* En1 (138826624): homeobox protein engrailed [K09319]
* Spopl (138828088): speckle-type POZ protein [K10523]
* Spop (138831141): speckle-type POZ protein [K10523]
